Organism: Lactococcus hircilactis. Proteins placed by automatic annotation (unreviewed entries).

Sub-pathway: L-histidine from 5-phospho-alpha-D-ribose 1-diphosphate
Step 1 of 9: ATP phosphoribosyltransferase (EC 2.4.2.17). Genes: hisG (GHI93_04395, A0A7X1Z7G2)
  1-(5-phospho-beta-D-ribosyl)-ATP + diphosphate = 5-phospho-alpha-D-ribose 1-diphosphate + ATP [RHEA:18473]
Step 3 of 9: phosphoribosyl-AMP cyclohydrolase (EC 3.5.4.19); phosphoribosyl-ATP diphosphatase (EC 3.6.1.31). Genes: hisI (GHI93_04365, A0A7X2D090)
  1-(5-phospho-beta-D-ribosyl)-5'-AMP + H2O = 1-(5-phospho-beta-D-ribosyl)-5-[(5-phospho-beta-D-ribosylamino)methylideneamino]imidazole-4-carboxamide [RHEA:20049]
  1-(5-phospho-beta-D-ribosyl)-ATP + H2O = 1-(5-phospho-beta-D-ribosyl)-5'-AMP + diphosphate + H(+) [RHEA:22828]
Step 4 of 9: 1-(5-phosphoribosyl)-5-[(5-phosphoribosylamino)methylideneamino]imidazole-4-carboxamide isomerase (EC 5.3.1.16). Genes: hisA (GHI93_02735, A0A7X1Z8R0), hisA (GHI93_04375, A0A7X2D1L0)
  1-(5-phospho-beta-D-ribosyl)-5-[(5-phospho-beta-D-ribosylamino)methylideneamino]imidazole-4-carboxamide = 5-[(5-phospho-1-deoxy-D-ribulos-1-ylimino)methylamino]-1-(5-phospho-beta-D-ribosyl)imidazole-4-carboxamide [RHEA:15469]
Step 5 of 9: imidazole glycerol-phosphate synthase (EC 4.3.2.10). Genes: hisF (GHI93_02720, A0A7X1Z6Z9), hisF (GHI93_04370, A0A7X2CZZ6)
  5-[(5-phospho-1-deoxy-D-ribulos-1-ylimino)methylamino]-1-(5-phospho-beta-D-ribosyl)imidazole-4-carboxamide + L-glutamine = D-erythro-1-(imidazol-4-yl)glycerol 3-phosphate + 5-amino-1-(5-phospho-beta-D-ribosyl)imidazole-4-carboxamide + L-glutamate + H(+) [RHEA:24793]
Step 5 of 9: imidazole glycerol-phosphate synthase (EC 4.3.2.10); glutaminase (EC 3.5.1.2). Genes: hisH (GHI93_04380, A0A7X1Z7G6)
  5-[(5-phospho-1-deoxy-D-ribulos-1-ylimino)methylamino]-1-(5-phospho-beta-D-ribosyl)imidazole-4-carboxamide + L-glutamine = D-erythro-1-(imidazol-4-yl)glycerol 3-phosphate + 5-amino-1-(5-phospho-beta-D-ribosyl)imidazole-4-carboxamide + L-glutamate + H(+) [RHEA:24793]
  L-glutamine + H2O = L-glutamate + NH4(+) [RHEA:15889]
Step 6 of 9: imidazoleglycerol-phosphate dehydratase (EC 4.2.1.19). Genes: hisB (GHI93_04385, A0A7X1Z7M9)
  D-erythro-1-(imidazol-4-yl)glycerol 3-phosphate = 3-(imidazol-4-yl)-2-oxopropyl phosphate + H2O [RHEA:11040]
Step 7 of 9: histidinol-phosphate transaminase (EC 2.6.1.9). Genes: hisC (GHI93_03950, A0A7X1Z978), hisC (GHI93_04405, A0A7X1Z9D0)
  L-histidinol phosphate + 2-oxoglutarate = 3-(imidazol-4-yl)-2-oxopropyl phosphate + L-glutamate [RHEA:23744]
Step 8 of 9: histidinol-phosphatase (EC 3.1.3.15). Genes: GHI93_04360 (A0A7X2D166)
  L-histidinol phosphate + H2O = L-histidinol + phosphate [RHEA:14465]
Step 9 of 9: histidinol dehydrogenase (EC 1.1.1.23). Genes: hisD (GHI93_04390, A0A7X1Z7G0)
  L-histidinol + 2 NAD(+) + H2O = L-histidine + 2 NADH + 3 H(+) [RHEA:20641]

Not placed at a step:
Other members. Genes: hisZ (GHI93_04400, A0A7X1Z9V2)

Pathway: L-histidine biosynthesis (amino-acid biosynthesis) in Lactococcus hircilactis.
